DTDP-L-rhamnose biosynthesis in Urbifossiella limnaea

Class: Carbohydrate biosynthesis. Proteins placed by automatic annotation (unreviewed entries).

Member: dTDP-4-dehydrorhamnose reductase (EC 1.1.1.133). Genes: rmlD (ETAA1_40580, A0A517XX52)
  dTDP-beta-L-rhamnose + NADP(+) = dTDP-4-dehydro-beta-L-rhamnose + NADPH + H(+) [RHEA:21796]
